L-phenylalanine biosynthesis in Mesonia phycicola

Class: Amino-acid biosynthesis. Proteins placed by automatic annotation (unreviewed entries).

Sub-pathway: phenylpyruvate from prephenate
Step 1 of 1: prephenate dehydratase (EC 4.2.1.51). Genes: SAMN04488096_108189 (A0A1M6GRV4)
  prephenate + H(+) = 3-phenylpyruvate + CO2 + H2O [RHEA:21648]
